Chloroalkane and chloroalkene degradation - Brevundimonas intermedia
KEGG pathway bir00625
Organism: Brevundimonas intermedia (Prokaryotes > Bacteria > Alphaproteobacteria > Brevundimonas)
The steps and any description are KEGG's general ones. This genome's genes are matched to them by orthology.
Only part of this genome's gene assignments is listed here.
Class: Metabolism > Xenobiotics biodegradation and metabolism

[Reactions]
* trans-3-Chloro-2-propene-1-ol => trans-3-Chloroallyl aldehyde. trans-3-Chloro-2-propene-1-ol + NAD+ <=> trans-3-Chloroallyl aldehyde + NADH + H+ (R05233, EC 1.1.1.1). Catalysed by alcohol dehydrogenase, propanol-preferring: adhP (ACETKC_06705).
* cis-3-Chloro-2-propene-1-ol => cis-3-Chloroallyl aldehyde. cis-3-Chloro-2-propene-1-ol + NAD+ <=> cis-3-Chloroallyl aldehyde + NADH + H+ (R05234, EC 1.1.1.1). Catalysed by alcohol dehydrogenase, propanol-preferring: adhP.
